# Monobactam biosynthesis - Bifidobacterium pullorum subsp. gallinarum
KEGG pathway bgx00261
Organism: Bifidobacterium pullorum subsp. gallinarum (Prokaryotes > Bacteria > Actinomycetota > Bifidobacterium)
Genes are placed on KEGG's reference pathway by orthology. The organism may not use every step.
Class: Metabolism > Biosynthesis of other secondary metabolites

[Reactions]
  L-Aspartate => 4-Phospho-L-aspartate. ATP + L-Aspartate <=> ADP + 4-Phospho-L-aspartate (R00480, EC 2.7.2.4). Catalysed by aspartate kinase: ESN35_09955.
  Pyruvate + L-Aspartate 4-semialdehyde => (2S,4S)-4-Hydroxy-2,3,4,5-tetrahydrodipicolinate. L-Aspartate 4-semialdehyde + Pyruvate <=> (2S,4S)-4-Hydroxy-2,3,4,5-tetrahydrodipicolinate + H2O (R10147, EC 4.3.3.7). Catalysed by 4-hydroxy-tetrahydrodipicolinate synthase: dapA (ESN35_02350).
  (2S,4S)-4-Hydroxy-2,3,4,5-tetrahydrodipicolinate => 2,3,4,5-Tetrahydrodipicolinate. 2,3,4,5-Tetrahydrodipicolinate + NAD+ + H2O <=> (2S,4S)-4-Hydroxy-2,3,4,5-tetrahydrodipicolinate + NADH + H+ (R04198, EC 1.17.1.8). Catalysed by 4-hydroxy-tetrahydrodipicolinate reductase: ESN35_02345.
  (2S,4S)-4-Hydroxy-2,3,4,5-tetrahydrodipicolinate => 2,3,4,5-Tetrahydrodipicolinate. 2,3,4,5-Tetrahydrodipicolinate + NADP+ + H2O <=> (2S,4S)-4-Hydroxy-2,3,4,5-tetrahydrodipicolinate + NADPH + H+ (R04199, EC 1.17.1.8). Catalysed by 4-hydroxy-tetrahydrodipicolinate reductase: ESN35_02345.

[Other genes on the map]
  asd (ESN35_09945): aspartate-semialdehyde dehydrogenase [K00133; EC 1.2.1.11]
